Organism: Mariprofundus micogutta. Proteins placed by automatic annotation (unreviewed entries).

Member: D-alanine--D-alanine ligase (EC 6.3.2.4). Genes: ddl (MMIC_P0465, A0A1L8CL07)
  2 D-alanine + ATP = D-alanyl-D-alanine + ADP + phosphate + H(+) [RHEA:11224]
Member: UDP-N-acetylmuramate dehydrogenase (EC 1.3.1.98). Genes: murB (MMIC_P0466, A0A1L8CKU7)
  UDP-N-acetyl-alpha-D-muramate + NADP(+) = UDP-N-acetyl-3-O-(1-carboxyvinyl)-alpha-D-glucosamine + NADPH + H(+) [RHEA:12248]
Member: glutamate racemase (EC 5.1.1.3). Genes: murI (MMIC_P0055, A0A1L8CJQ1)
  L-glutamate = D-glutamate [RHEA:12813]
Member: UDP-N-acetylmuramoyl-L-alanine--D-glutamate ligase (EC 6.3.2.9). Genes: murD (MMIC_P0470, A0A1L8CKU2)
  UDP-N-acetyl-alpha-D-muramoyl-L-alanine + D-glutamate + ATP = UDP-N-acetyl-alpha-D-muramoyl-L-alanyl-D-glutamate + ADP + phosphate + H(+) [RHEA:16429]
Member: UDP-N-acetylglucosamine 1-carboxyvinyltransferase (EC 2.5.1.7). Genes: murA (MMIC_P2065, A0A1L8CQ81)
  phosphoenolpyruvate + UDP-N-acetyl-alpha-D-glucosamine = UDP-N-acetyl-3-O-(1-carboxyvinyl)-alpha-D-glucosamine + phosphate [RHEA:18681]
Member: UDP-N-acetylmuramate--L-alanine ligase (EC 6.3.2.8). Genes: murC (MMIC_P0467, A0A1L8CKV4)
  UDP-N-acetyl-alpha-D-muramate + L-alanine + ATP = UDP-N-acetyl-alpha-D-muramoyl-L-alanine + ADP + phosphate + H(+) [RHEA:23372]
Member: peptidoglycan glycosyltransferase (EC 2.4.99.28). Genes: mtgA (MMIC_P0114, A0A1L8CJX8), mrdB (MMIC_P1209, A0A1L8CMU7), MMIC_P2230 (A0A1L8CQQ3)
  [GlcNAc-(1->4)-Mur2Ac(oyl-L-Ala-gamma-D-Glu-L-Lys-D-Ala-D-Ala)](n)-di-trans,octa-cis-undecaprenyl diphosphate + beta-D-GlcNAc-(1->4)-Mur2Ac(oyl-L-Ala-gamma-D-Glu-L-Lys-D-Ala-D-Ala)-di-trans,octa-cis-undecaprenyl diphosphate = [GlcNAc-(1->4)-Mur2Ac(oyl-L-Ala-gamma-D-Glu-L-Lys-D-Ala-D-Ala)](n+1)-di-trans,octa-cis-undecaprenyl diphosphate + di-trans,octa-cis-undecaprenyl diphosphate + H(+) [RHEA:23708]
Member: UDP-N-acetylmuramoyl-tripeptide--D-alanyl-D-alanine ligase (EC 6.3.2.10). Genes: MMIC_P0472 (A0A1L8CKV3)
  D-alanyl-D-alanine + UDP-N-acetyl-alpha-D-muramoyl-L-alanyl-gamma-D-glutamyl-meso-2,6-diaminopimelate + ATP = UDP-N-acetyl-alpha-D-muramoyl-L-alanyl-gamma-D-glutamyl-meso-2,6-diaminopimeloyl-D-alanyl-D-alanine + ADP + phosphate + H(+) [RHEA:28374]
Member: phospho-N-acetylmuramoyl-pentapeptide-transferase (EC 2.7.8.13). Genes: mraY (MMIC_P0471, A0A1L8CKX1)
  UDP-N-acetyl-alpha-D-muramoyl-L-alanyl-gamma-D-glutamyl-meso-2,6-diaminopimeloyl-D-alanyl-D-alanine + di-trans,octa-cis-undecaprenyl phosphate = di-trans,octa-cis-undecaprenyl diphospho-N-acetyl-alpha-D-muramoyl-L-alanyl-D-glutamyl-meso-2,6-diaminopimeloyl-D-alanyl-D-alanine + UMP [RHEA:28386]
Member: undecaprenyldiphospho-muramoylpentapeptide beta-N-acetylglucosaminyltransferase (EC 2.4.1.227). Genes: murG (MMIC_P0468, A0A1L8CKV6)
  di-trans,octa-cis-undecaprenyl diphospho-N-acetyl-alpha-D-muramoyl-L-alanyl-D-glutamyl-meso-2,6-diaminopimeloyl-D-alanyl-D-alanine + UDP-N-acetyl-alpha-D-glucosamine = di-trans,octa-cis-undecaprenyl diphospho-[N-acetyl-alpha-D-glucosaminyl-(1->4)]-N-acetyl-alpha-D-muramoyl-L-alanyl-D-glutamyl-meso-2,6-diaminopimeloyl-D-alanyl-D-alanine + UDP + H(+) [RHEA:31227]
Other members. Genes: MMIC_P0143 (A0A1L8CJW3), MMIC_P0473 (A0A1L8CKV0), MMIC_P0774 (A0A1L8CLN2), MMIC_P1055 (A0A1L8CMF6)

Pathway: peptidoglycan biosynthesis (cell wall biogenesis) in Mariprofundus micogutta.
